L-lysine degradation via saccharopine pathway in Gillisia limnaea DSM 15749

Class: Amino-acid degradation. Proteins placed by automatic annotation (unreviewed entries).

Sub-pathway: glutaryl-CoA from L-lysine
Step 6 of 6: dihydrolipoyllysine-residue succinyltransferase (EC 2.3.1.61). Genes: Gilli_2426 (H2BX62)
  N(6)-[(R)-dihydrolipoyl]-L-lysyl-[protein] + succinyl-CoA = N(6)-[(R)-S(8)-succinyldihydrolipoyl]-L-lysyl-[protein] + CoA [RHEA:15213]
